Wnt signaling pathway - Tauraco erythrolophus (red-crested turaco)
KEGG pathway teo04310
Organism: Tauraco erythrolophus (red-crested turaco) (Eukaryotes > Animals > Birds > other Neoaves)
Derived from the reference map by orthology, which does not show that the pathway is active here.
Only part of this genome's gene assignments is listed here.
Class: Environmental Information Processing > Signal transduction

[Interactions and regulation (reference wiring, genes placed by orthology)]
- RSPO1/RSPO2 is linked to LGR4/LGR5/LGR6 (relation type not given).
- RSPO1/RSPO2 inhibits RNF43 and ZNRF3.
- ZNRF3 inhibits FZD2 group (FZD2, FZD3, FZD4, FZD5, FZD6, FZD7, FZD9, FZD10).
- FZD2 group acts indirectly on DVL1/DVL3.
- DVL1/DVL3 inhibits GSK3B.
- DVL1/DVL3 binds CSNK2A2/CSNK2A1.
- GSK3B inhibits CTNNB1 by phosphorylation.
- CTNNB1 activates TCF7/TCF7L2/LEF1.
- TCF7/TCF7L2/LEF1 induces expression of JUN, CCND1/CCND3, PPARD and MMP7.
- RNF43 inhibits FZD2 group.
- CER1 inhibits WNT2 group (WNT2, WNT3A, WNT3, WNT4, WNT5B, WNT6, WNT7B, WNT9A, WNT9B, WNT10A, WNT16).
- WNT2 group activates FZD2 group and LRP6/LRP5.
- LRP6/LRP5 binds FZD2 group.
- NOTUM inhibits WNT2 group.
- FRZB inhibits WNT2 group and FZD2 group.
- PRKACB binds PSEN1.
- PRKACB inhibits GSK3B.
- PRKACB phosphorylates CTNNB1.
- PSEN1 activates CTNNB1.
- CSNK1A1 binds AXIN1 and CTNNB1.
- AXIN1 binds CSNK1E, DVL1/DVL3, GSK3B, APC and CTNNB1.
- APC binds CTNNB1 and DVL1/DVL3.
- MAP3K7 phosphorylates NLK.
- NLK inhibits TCF7/TCF7L2/LEF1 by phosphorylation.
- SIRT1 inhibits CTNNB1.
- RUVBL1 binds TCF7/TCF7L2/LEF1 and CTNNB1.
- SMAD4 activates TCF7/TCF7L2/LEF1.
- CREBBP/EP300 binds TCF7/TCF7L2/LEF1.
- WIF1 inhibits WNT2 group.
- DKK2 inhibits LRP6/LRP5.
- SOST inhibits LRP6/LRP5.
- BAMBI activates LRP6/LRP5 and FZD2 group by binding.
- BAMBI activates DVL1/DVL3.
- APCDD1/APCDD1L inhibits WNT2 group and LRP6/LRP5.
- NKD1 activates DVL1/DVL3.
- NKD1 inhibits DVL1/DVL3.
- DVL1/DVL3 acts indirectly on RAC1/RAC2/RAC3.
- DVL1/DVL3 binds VANGL1 and PRICKLE1/PRICKLE2.
- PRICKLE1/PRICKLE2 binds VANGL1.
- RAC1/RAC2/RAC3 activates MAPK9/MAPK10/MAPK8.
- SENP2 inhibits DVL1/DVL3.
- APC binds SKP1.
- SKP1 binds TBL1XR1/TBL1X.
- TBL1XR1/TBL1X binds APC.
- TBL1XR1/TBL1X ubiquitinates CTNNB1.
- SIAH1 binds CACYBP and CTNNB1.
- CACYBP binds SKP1.
- BTRC/FBXW11 ubiquitinates CTNNB1.
- BTRC/FBXW11 binds SKP1.
- SKP1 binds CUL1.
- CTNNBIP1 inhibits CTNNB1.
- CTBP2/CTBP1/104384527 [CTBP] inhibits TCF7/TCF7L2/LEF1.
- TLE1/104378058 [GRO] inhibits TCF7/TCF7L2/LEF1.
- RHOC/RHOA acts indirectly on MAPK9/MAPK10/MAPK8.
- RHOC/RHOA dissociates from DAAM2/DAAM1.
- RHOC/RHOA activates ROCK2.
- DAAM2/DAAM1 binds DVL1/DVL3.
- FZD2 group binds GPC4 and ROR1/ROR2.
- INVS binds DVL1/DVL3.
- WNT5B activates FZD2 group.
- FZD2 group acts indirectly on PLCB1/PLCB2/PLCB4.
- PLCB1/PLCB2/PLCB4 is linked to CAMK2A/CAMK2G, PPP3CC/PPP3CB/PPP3R1 and PRKCA/PRKCB via Calcium cation.
- PPP3CC/PPP3CB/PPP3R1 dephosphorylates NFATC2/NFATC3/104383464 [NFATC1].

[Genes]
- WNT2 (104372807): wingless-type MMTV integration site family, member 2 [K00182]
- WNT3A (104374203): wingless-type MMTV integration site family, member 3 [K00312]
- WNT3 (104383681): wingless-type MMTV integration site family, member 3 [K00312]
- WNT4 (104382943): wingless-type MMTV integration site family, member 4 [K00408]
- WNT5B (104372052): protein Wnt-5b-like [K00444]
- WNT6 (104374240): wingless-type MMTV integration site family, member 6 [K00445]
- WNT7B (104376004): wingless-type MMTV integration site family, member 7 [K00572]
- WNT9A (104381188): wingless-type MMTV integration site family, member 9 [K01064]
- WNT9B (104382750): wingless-type MMTV integration site family, member 9 [K01064]
- WNT10A (104374734): wingless-type MMTV integration site family, member 10 [K01357]
- MMP7 (104375909): matrilysin [K01397; EC 3.4.24.23]
- WNT16 (104377019): wingless-type MMTV integration site family, member 16 [K01558]
- CER1 (104369613): cerberus 1 [K01645]
- WIF1 (104372723): WNT inhibitory factor 1 [K01691]
- APC (104372292): adenomatous polyposis coli protein [K02085]
- CTNNB1 (104371888): catenin beta 1 [K02105]
- AXIN1 (104376288): axin 1 [K02157]
- DKK2 (104379208): dickkopf 1/2/4 [K02165]
- FZD2 (104382528): frizzled 2 [K02235]
- FZD3 (104374654): frizzled 3 [K02329]
- DVL1 (104371712): segment polarity protein dishevelled [K02353]
- DVL3 (104378737): segment polarity protein dishevelled [K02353]
- FZD4 (104371192): frizzled 4 [K02354]
- FZD5 (104382264): frizzled 5/8 [K02375]
- FZD6 (104374890): frizzled 6 [K02376]
- FZD7 (104376786): frizzled 1/7 [K02432]
- TCF7 (104383729): lymphoid enhancer-binding factor 1-like [K02620]
- PRKCA (104375480): protein kinase C alpha type [K02677; EC 2.7.11.13]
- FZD9 (104377723): frizzled 9/10 [K02842]
- FZD10 (104384358): frizzled 9/10 [K02842]
- LRP6 (104378805): low-density lipoprotein receptor-related protein 6 [K03068]
- LRP5 (104384604): low-density lipoprotein receptor-related protein 5 [K03068]
- GSK3B (104380951): glycogen synthase kinase-3 beta [K03083; EC 2.7.11.26]
- SKP1 (104382522): S-phase kinase-associated protein 1 [K03094]
- CSNK2A2 (104370722): casein kinase II subunit alpha' [K03097; EC 2.7.11.1]
- CSNK2A1 (104378790): casein kinase II subunit alpha [K03097; EC 2.7.11.1]
- NKD1 (104382504): naked cuticle [K03213]
- SENP2 (104371910): LOW QUALITY PROTEIN: sentrin-specific protease 2 [K03345; EC 3.4.22.68]
- CUL1 (104370308): cullin-1 [K03347]
- BTRC (104380850): F-box/WD repeat-containing protein 1A [K03362]
- FBXW11 (104382848): F-box/WD repeat-containing protein 11 [K03362]
- LGR5 (104380550): leucine-rich repeat-containing G protein-coupled receptor 5 [K04308]
- LGR4 (104375108): leucine-rich repeat-containing G protein-coupled receptor 4 [K04309]
- PRKACB (104370618): cAMP-dependent protein kinase catalytic subunit beta isoform X1 [K04345; EC 2.7.11.11]
- PPP3CC (104373511): serine/threonine-protein phosphatase 2B catalytic subunit gamma isoform [K04348; EC 3.1.3.16]
- PPP3CB (104376196): serine/threonine-protein phosphatase 2B catalytic subunit beta isoform isoform X1 [K04348; EC 3.1.3.16]
- RAC1 (104375835): ras-related C3 botulinum toxin substrate 1-like [K04392]
- MAP3K7 (104383588): mitogen-activated protein kinase kinase kinase 7 isoform X1 [K04427; EC 2.7.11.25]
- MAPK9 (104377774): LOW QUALITY PROTEIN: mitogen-activated protein kinase 9 [K04440; EC 2.7.11.24]
- MAPK10 (104379231): mitogen-activated protein kinase 10-like [K04440; EC 2.7.11.24]
- MAPK8 (104379494): mitogen-activated protein kinase 8 isoform X1 [K04440; EC 2.7.11.24]
- 104383464: nuclear factor of activated T-cells, cytoplasmic 1-like [K04446]
- JUN (104371575): LOW QUALITY PROTEIN: transcription factor AP-1-like [K04448]
- NLK (104380265): serine/threonine-protein kinase NLK [K04468; EC 2.7.11.24]
- TCF7L2 (104384501): transcription factor 7-like 2 [K04491]
- LEF1 (104377670): LOW QUALITY PROTEIN: lymphoid enhancer-binding factor 1-like [K04492]
- CTNNBIP1 (104377803): beta-catenin-interacting protein 1 (inhibitor of beta-catenin and Tcf-4) [K04493]
- CTBP2 (104374056): C-terminal-binding protein 2 [K04496; EC 1.1.1.428]
- CTBP1 (104374876): C-terminal-binding protein 1 isoform X1 [K04496; EC 1.1.1.428]
- 104384527: C-terminal-binding protein 2-like [K04496; EC 1.1.1.428]
- TLE1 (104377115): groucho [K04497]
- 104378058: groucho [K04497]
- CREBBP (104372932): CREB-binding protein [K04498; EC 2.3.1.48]
- EP300 (104377528): LOW QUALITY PROTEIN: histone acetyltransferase p300 [K04498; EC 2.3.1.48]
- RUVBL1 (104377661): LOW QUALITY PROTEIN: ruvB-like 1 [K04499; EC 5.6.2.4]
- SMAD4 (104381283): mothers against decapentaplegic homolog 4 [K04501]
- CCND1 (104371160): G1/S-specific cyclin-D1 [K04503]
- PPARD (104381834): peroxisome proliferator-activated receptor delta [K04504]
- PSEN1 (104377453): presenilin 1 [K04505; EC 3.4.23.-]
- SIAH1 (104376936): E3 ubiquitin-protein ligase SIAH1 [K04506; EC 2.3.2.27]
- CACYBP (104382080): calcyclin binding protein [K04507]
- TBL1XR1 (104378236): LOW QUALITY PROTEIN: F-box-like/WD repeat-containing protein TBL1XR1 [K04508]
- TBL1X (104383240): LOW QUALITY PROTEIN: F-box-like/WD repeat-containing protein TBL1X [K04508]
- VANGL1 (104380805): vang-like [K04510]
- PRICKLE1 (104374821): prickle [K04511]
- PRICKLE2 (104374905): prickle [K04511]
- DAAM2 (104379609): disheveled-associated activator of morphogenesis 2 [K04512]
- DAAM1 (104384340): disheveled-associated activator of morphogenesis 1 [K04512]
- RHOC (104377965): rho-related GTP-binding protein RhoC-like [K04513]
- RHOA (104383079): transforming protein RhoA [K04513]
- CAMK2A (104379757): calcium/calmodulin-dependent protein kinase type II subunit alpha [K04515; EC 2.7.11.17]
- CAMK2G (104381196): calcium/calmodulin-dependent protein kinase type II subunit gamma-like [K04515; EC 2.7.11.17]
- CELSR1 (104373700): cadherin EGF LAG seven-pass G-type receptor 1 [K04600]
- CELSR3 (104381208): cadherin EGF LAG seven-pass G-type receptor 3 [K04602]
- ROR1 (104373302): LOW QUALITY PROTEIN: tyrosine-protein kinase transmembrane receptor ROR1 [K05122; EC 2.7.10.1]
- ROR2 (104375711): tyrosine-protein kinase transmembrane receptor ROR2 [K05123; EC 2.7.10.1]
- PLCB1 (104373337): LOW QUALITY PROTEIN: 1-phosphatidylinositol 4,5-bisphosphate phosphodiesterase beta-1-like [K05858; EC 3.1.4.11]
- PLCB2 (104376224): 1-phosphatidylinositol 4,5-bisphosphate phosphodiesterase beta-2 [K05858; EC 3.1.4.11]
- PLCB4 (104378121): 1-phosphatidylinositol 4,5-bisphosphate phosphodiesterase beta-4 isoform X1 [K05858; EC 3.1.4.11]
- PPP3R1 (104372255): calcineurin subunit B type 1 [K06268]
- RAC2 (104377933): Ras-related C3 botulinum toxin substrate 2 [K07860]
- RAC3 (104371078): Ras-related C3 botulinum toxin substrate 3 [K07861]
- GPC4 (104383867): glypican 4 [K08110]
- LGR6 (104376117): leucine-rich repeat-containing G protein-coupled receptor 6 [K08399]
- CSNK1A1 (104373545): casein kinase I isoform alpha isoform X1 [K08957; EC 2.7.11.1]
- CSNK1E (104376486): casein kinase I isoform epsilon [K08960; EC 2.7.11.1]
- CCND3 (104376841): G1/S-specific cyclin-D3 [K10152]
- BAMBI (104373152): BMP and activin membrane-bound inhibitor [K10162]
- SIRT1 (104377448): NAD-dependent protein deacetylase sirtuin-1 [K11411; EC 2.3.1.286]
- RNF43 (104379500): LOW QUALITY PROTEIN: E3 ubiquitin-protein ligase RNF43 [K15694; EC 2.3.2.27]
- ZNRF3 (104372540): LOW QUALITY PROTEIN: E3 ubiquitin-protein ligase ZNRF3 [K16273; EC 2.3.2.27]
- SOST (104375853): sclerostin [K16834]
- NFATC2 (104373066): nuclear factor of activated T-cells, cytoplasmic 2 [K17332]
- NFATC3 (104381879): LOW QUALITY PROTEIN: nuclear factor of activated T-cells, cytoplasmic 3-like [K17333]
- ROCK2 (104379811): LOW QUALITY PROTEIN: rho-associated protein kinase 2 [K17388; EC 2.7.11.39]
- RSPO1 (104378642): R-spondin 1 [K19471]
- INVS (104379897): inversin [K19626]
- PRKCB (104384465): protein kinase C beta type [K19662; EC 2.7.11.13]
- NOTUM (104377584): protein notum homolog [K19882; EC 3.1.1.98]
- ANKRD6 (104377732): LOW QUALITY PROTEIN: ankyrin repeat domain-containing protein 6 [K21435]
- CCN4 (104373719): WNT1-inducible-signaling pathway protein 1 [K22471]
- RSPO2 (104381780): R-spondin 2 [K23097]
- CBY1 (104369602): protein chibby 1 [K23402]
- SMAD3 (104372989): mothers against decapentaplegic homolog 3 [K23605]
- FRZB (104371903): secreted frizzled-related protein 3 [K25481]
- CCDC88C (104375241): protein Daple [K25811]
- APCDD1 (104372522): protein APCDD1 [K25812]
- APCDD1L (104374956): protein APCDD1 [K25812]
- MCC (104382941): colorectal mutant cancer protein [K26734]
